thioredoxin pathway

Organism: Hordeum vulgare subsp. vulgare
Source: BarleyCyc enzyme list, placed on PMN pathways by enzyme name (computationally predicted pathway/genome database)

Identifier: THIOREDOX-PWY
Pathway class: Reductant Biosynthesis
Evidence in the reference record: experimental

Summary (from the reference record of this pathway):
General background: Thioredoxins are ubiquitous small proteins, i.e. thiol:disulfide oxidoreductases, which contain a reactive disulfide bridge. Therefore reduced thioredoxins have the ability to regulate a vast number of physiological functions by reducing disulfide bridges on target proteins. The so oxidized thiredoxins are then reduced back by thioredoxin reductases; the cyclic process referred to as thioredoxin system [PMID 15012197]. Thioredoxins are found in different cellular components such as cytosol (TRXh), mitochondria and chloroplasts (TRXm, f, x and y). Those thioredoxins are reduced by different electron donor systems; the chloroplastic thioredoxins using ferredoxin and the cytosolic/mitochondrial thioredoxins NADPH as electron source [PMID 15642341]. About the pathway: Two genes (NTRA, NTRB) encoding cytosolic and mitochondrial isoforms of thioredoxin disulfide reductase have been identified and partially characterized in Arabidopsis thaliana [PMID 8308900]. Using knock-out mutants of Arabidopsis the two genes have been shown to both express two splice variants each, encoding for cytosolic and mitochondrial isoforms. The results indicate that NTRA codes mainly for the cytosolic isoform and NTRB represents the major mitochondrial form [PMID 8308900] [PMID 15642341]. Recently a third isoform NTRC has been identified in rice which counterpart in Arabidopsis thaliana appears to be involved in plant protection against oxidative stress [PMID 15292215].

Reactions in order:
1. an oxidized thioredoxin + NADPH + H+ => a reduced thioredoxin + NADP+ (EC 1.8.1.9; THIOREDOXIN-REDUCT-NADPH-RXN)
   enzyme: thioredoxin reductase, encoded by HORVU.MOREX.r3.2HG0117250, HORVU.MOREX.r3.7HG0740050, HORVU.MOREX.r3.3HG0314600, HORVU.MOREX.r3.3HG0314660, HORVU.MOREX.r3.3HG0314730, HORVU.MOREX.r3.3HG0314750, HORVU.MOREX.r3.3HG0314760, HORVU.MOREX.r3.7HG0676080, HORVU.MOREX.r3.2HG0153120, HORVU.MOREX.r3.2HG0163640, HORVU.MOREX.r3.7HG0693390, HORVU.MOREX.r3.2HG0180500, HORVU.MOREX.r3.5HG0429380, HORVU.MOREX.r3.5HG0429400, HORVU.MOREX.r3.6HG0599220, HORVU.MOREX.r3.5HG0429510, HORVU.MOREX.r3.6HG0609180, HORVU.MOREX.r3.5HG0445820, HORVU.MOREX.r3.5HG0445850, HORVU.MOREX.r3.5HG0445910, HORVU.MOREX.r3.5HG0445940, HORVU.MOREX.r3.5HG0445960, HORVU.MOREX.r3.6HG0630000
   follows step 2
2. a reduced thioredoxin + an oxidized electron carrier => an oxidized thioredoxin + a reduced two electron carrier (THIOREDOXIN-RXN)
   no enzyme is linked to this step in the database

Genes (23): HORVU.MOREX.r3.2HG0117250, HORVU.MOREX.r3.7HG0740050, HORVU.MOREX.r3.3HG0314600, HORVU.MOREX.r3.3HG0314660, HORVU.MOREX.r3.3HG0314730, HORVU.MOREX.r3.3HG0314750, HORVU.MOREX.r3.3HG0314760, HORVU.MOREX.r3.7HG0676080, HORVU.MOREX.r3.2HG0153120, HORVU.MOREX.r3.2HG0163640, HORVU.MOREX.r3.7HG0693390, HORVU.MOREX.r3.2HG0180500, HORVU.MOREX.r3.5HG0429380, HORVU.MOREX.r3.5HG0429400, HORVU.MOREX.r3.6HG0599220, HORVU.MOREX.r3.5HG0429510, HORVU.MOREX.r3.6HG0609180, HORVU.MOREX.r3.5HG0445820, HORVU.MOREX.r3.5HG0445850, HORVU.MOREX.r3.5HG0445910, HORVU.MOREX.r3.5HG0445940, HORVU.MOREX.r3.5HG0445960, HORVU.MOREX.r3.6HG0630000
